Urate degradation in Sphaerisporangium rubeum

Class: Purine metabolism. Proteins placed by automatic annotation (unreviewed entries).

Sub-pathway: (S)-allantoin from urate
Step 1 of 3: factor independent urate hydroxylase (EC 1.7.3.3). Genes: BJ992_004034 (A0A7X0M7A7)
  urate + O2 + H2O = 5-hydroxyisourate + H2O2 [RHEA:21368]
